Glutamate metabolism in Blautia luti ERR2221098
Subsystem of AGORA2 Blautia luti ERR2221098, a genome-scale metabolic model of Blautia luti ERR2221098, version 2.01. It holds 5 reactions and 10 genes.

1. glutamate racemase, EC 5.1.1.3
   D-Glutamate <-> L-glutamate  (cytosol)
   Genes: ERR2221098.contigs.RAST.CDS.3013

2. Glutamine Synthetase, EC 6.3.1.2
   ATP + L-glutamate + Ammonium -> ADP + L-glutamine + H+ + phosphate  (cytosol)
   Genes: (ERR2221098.contigs.RAST.CDS.506 or ERR2221098.contigs.RAST.CDS.2926) or ERR2221098.contigs.RAST.CDS.521

3. glutaminase, EC 1.4.1.13, 1.4.7.1, 3.5.1.2, 3.5.1.38, 4.3.3.6, 6.3.4.2, 6.3.5.2, 6.3.5.4, 6.3.5.5
   L-glutamine + H2O -> L-glutamate + Ammonium  (cytosol)
   Genes: ERR2221098.contigs.RAST.CDS.3912

4. glutamate dehydrogenase (NADP), EC 1.4.1.4
   L-glutamate + H2O + NADP+ <-> 2-Oxoglutarate + H+ + NADPH + Ammonium  (cytosol)
   Genes: ERR2221098.contigs.RAST.CDS.2012

5. L-Glutamate:NADP+ oxidoreductase (transaminating), EC 1.4.1.13
   2 L-glutamate + NADP+ <-> 2-Oxoglutarate + L-glutamine + H+ + NADPH  (cytosol)
   Genes: (ERR2221098.contigs.RAST.CDS.445 or ERR2221098.contigs.RAST.CDS.511) and (ERR2221098.contigs.RAST.CDS.4029 or ERR2221098.contigs.RAST.CDS.510)